Receptor: EDA2R
Organism: Ovis aries

Ligands in cell-cell communication lists:
1. EDA: listed by ConnectomeDB2025; inferred from the human pair; PMID 11039935, 12270937